A KEGG organism pathway
Organism: Manihot esculenta (cassava) (Eukaryotes > Plants > Eudicots > Spurge family)
Projected from a reference pathway through KEGG orthologs, so not all of it need apply to this organism.

[Reactions]
  Lactosylceramide => Globotriaosylceramide. UDP-D-galactose + Lactosylceramide <=> UDP + Globotriaosylceramide (R05960, EC 2.4.1.228). Catalysed by lactosylceramide 4-alpha-galactosyltransferase: 110620259, 110604274, 110622526.
  Globotriaosylceramide => Lactosylceramide. H2O + Globotriaosylceramide <=> D-Galactose + Lactosylceramide (R05961, EC 3.2.1.22). Catalysed by alpha-galactosidase: 110614055, 110603372, 110619340, 110624914, 110628129.
  Globoside => Globotriaosylceramide. H2O + Globoside <=> N-Acetyl-D-galactosamine + Globotriaosylceramide (R05963, EC 3.2.1.52). Catalysed by hexosaminidase: 110624535, 110623660, 110628351, 110624779.
  Globoside => IV4-alpha-Gal-Gb4Cer. UDP-D-galactose + Globoside <=> UDP + IV4-alpha-Gal-Gb4Cer (R11376, EC 2.4.1.228). Catalysed by lactosylceramide 4-alpha-galactosyltransferase: 110620259, 110604274, 110622526.
  NORint => NOR2 antigen. UDP-D-galactose + NORint <=> UDP + NOR2 antigen (R11377, EC 2.4.1.228). Catalysed by lactosylceramide 4-alpha-galactosyltransferase: 110620259, 110604274, 110622526.

The pathway described above: Glycosphingolipid biosynthesis - globo and isoglobo series - Manihot esculenta (cassava)
KEGG pathway mesc00603
Class: Metabolism > Glycan biosynthesis and metabolism
